Pathway: Viral carcinogenesis - Mirounga angustirostris (Northern elephant seal)
KEGG pathway mano05203
Organism: Mirounga angustirostris (Northern elephant seal) (Eukaryotes > Animals > Mammals > Carnivora)
Genes are placed on KEGG's reference pathway by orthology. The organism may not use every step.
Only part of this genome's gene assignments is listed here.
Class: Human Diseases > Cancer: overview

Interactions and regulation (reference wiring, genes placed by orthology)
* MDM2 inhibits TP53.
* CREBBP/EP300 inhibits TP53.

Genes
* 123863301: pyruvate kinase [K00873; EC 2.7.1.40]
* PIK3CD (123860097): phosphatidylinositol-4,5-bisphosphate 3-kinase catalytic subunit alpha/beta/delta [K00922; EC 2.7.1.153]
* PIK3CA (123863609): phosphatidylinositol-4,5-bisphosphate 3-kinase catalytic subunit alpha/beta/delta [K00922; EC 2.7.1.153]
* PIK3CB (123863778): phosphatidylinositol-4,5-bisphosphate 3-kinase catalytic subunit alpha/beta/delta [K00922; EC 2.7.1.153]
* CDK1 (123846462): cyclin-dependent kinase 1 [K02087; EC 2.7.11.22, 2.7.11.23]
* 123859260: cyclin-dependent kinase 1 [K02087; EC 2.7.11.22, 2.7.11.23]
* CDK4 (123843583): cyclin-dependent kinase 4 [K02089; EC 2.7.11.22]
* CDK6 (123835575): cyclin-dependent kinase 6 [K02091; EC 2.7.11.22]
* 123853305: V-type H+-transporting ATPase subunit d [K02146]
* ATP6V0D1 (123855356): V-type H+-transporting ATPase subunit d [K02146]
* ATP6V0D2 (123858928): V-type H+-transporting ATPase subunit d [K02146]
* BAD (123857011): Bcl-2-antagonist of cell death [K02158]
* BAX (123855844): apoptosis regulator BAX [K02159]
* CASP3 (123847841): caspase 3 [K02187; EC 3.4.22.56]
* CDK2 (123843652): cyclin-dependent kinase 2 [K02206; EC 2.7.11.22]
* CHEK1 (123857684): serine/threonine-protein kinase CHEK1 [K02216; EC 2.7.11.1]
* POLB (123847981): DNA polymerase beta [K02330; EC 2.7.7.7, 4.2.99.-]
* NFKB1 (123848357): nuclear factor NF-kappa-B p105 subunit [K02580]
* PIK3R2 (123833933): phosphoinositide-3-kinase regulatory subunit alpha/beta/delta [K02649]
* PIK3R1 (123858722): phosphoinositide-3-kinase regulatory subunit alpha/beta/delta [K02649]
* PIK3R3 (123859654): phosphoinositide-3-kinase regulatory subunit alpha/beta/delta [K02649]
* HRAS (123856809): GTPase HRas [K02833]
* TBPL1 (123836632): transcription initiation factor TFIID TATA-box-binding protein [K03120]
* TBP (123836849): transcription initiation factor TFIID TATA-box-binding protein [K03120]
* TBPL2 (123862440): transcription initiation factor TFIID TATA-box-binding protein [K03120]
* 123835931: transcription initiation factor IIA subunit 2-like [K03123]
* GTF2B (123841614): transcription initiation factor TFIIB [K03124]
* GTF2E1 (123863425): transcription initiation factor TFIIE subunit alpha [K03136]
* GTF2E2 (123847910): transcription initiation factor TFIIE subunit beta [K03137]
* GTF2H1 (123857320): transcription initiation factor TFIIH subunit 1 [K03141]
* GTF2H2 (123858840): transcription initiation factor TFIIH subunit 2 [K03142]
* GTF2H4 (123837544): transcription initiation factor TFIIH subunit 4 [K03144]
* LTBR (123844037): lymphotoxin beta receptor TNFR superfamily member 3 [K03159]
* TRADD (123855376): tumor necrosis factor receptor type 1-associated DEATH domain protein [K03171]
* TRAF1 (123849957): TNF receptor-associated factor 1 [K03172]
* TRAF2 (123850162): TNF receptor-associated factor 2 [K03173; EC 2.3.2.27]
* TRAF3 (123861941): TNF receptor-associated factor 3 [K03174]
* CDC20 (123859711): cell division cycle 20, cofactor of APC complex [K03363]
* SKP2 (123833807): F-box and leucine-rich repeat protein 1 (S-phase kinase-associated protein 2) [K03875]
* C3 (123834175): complement component 3 [K03990]
* 123834796: C-C chemokine receptor type 3 [K04178]
* 123833871: C-C chemokine receptor type 5 [K04180]
* CCR8 (123834707): C-C chemokine receptor type 8 [K04183]
* PRKACA (123834019): protein kinase A [K04345; EC 2.7.11.11]
* PRKACB (123859456): protein kinase A [K04345; EC 2.7.11.11]
* GRB2 (123853774): growth factor receptor-bound protein 2 [K04364]
* MAPK3 (123844599): mitogen-activated protein kinase 1/3 [K04371; EC 2.7.11.24]
* MAPK1 (123852845): mitogen-activated protein kinase 1/3 [K04371; EC 2.7.11.24]
* ATF4 (123843233): cyclic AMP-dependent transcription factor ATF-4 [K04374]
* RAC1 (123844877): Ras-related C3 botulinum toxin substrate 1 [K04392]
* CASP8 (123838954): caspase 8 [K04398; EC 3.4.22.61]
* MAPKAPK2 (123846063): mitogen-activated protein kinase-activated protein kinase 2 [K04443; EC 2.7.11.1]
* JUN (123859556): transcription factor AP-1 [K04448]
* TP53 (123854560): tumor protein p53 [K04451]
* NFKB2 (123846799): nuclear factor of kappa light polypeptide gene enhancer in B-cells 2 [K04469]
* CREBBP (123840670): E1A/CREB-binding protein [K04498; EC 2.3.1.48]
* EP300 (123843217): E1A/CREB-binding protein [K04498; EC 2.3.1.48]
* CCND1 (123856862): G1/S-specific cyclin-D1 [K04503]
* RHOA (123833800): Ras homolog gene family, member A [K04513]
* RBL1 (123851756): retinoblastoma-like protein 1 [K04681]
* 123849685: cyclin-dependent kinase inhibitor 2B [K04685]
* STAT3 (123854719): signal transducer and activator of transcription 3 [K04692]
* NFKBIA (123861526): NF-kappa-B inhibitor alpha [K04734]
* RELA (123856953): transcription factor p65 [K04735]
* IL6ST (123857803): interleukin 6 signal transducer [K05060]
* IRF3 (123855873): interferon regulatory factor 3 [K05411]
* ACTN4 (123855630): actinin alpha 1/4 [K05699]
* ACTN1 (123861719): actinin alpha 1/4 [K05699]
* SRC (123851763): tyrosine-protein kinase Src [K05704; EC 2.7.10.2]
* PXN (123853013): paxillin [K05760]
* LYN (123859055): tyrosine-protein kinase Lyn [K05854; EC 2.7.10.2]
* SYK (123849495): spleen tyrosine kinase [K05855; EC 2.7.10.2]
* CREB1 (123838912): cyclic AMP-responsive element-binding protein 1 [K05870]
* RBPJ (123848984): recombining binding protein suppressor of hairless [K06053]
* RBPJL (123851823): recombining binding protein suppressor of hairless [K06053]
* KAT2A (123853992): histone acetyltransferase [K06062; EC 2.3.1.48]
* KAT2B (123863857): histone acetyltransferase [K06062; EC 2.3.1.48]
* SNW1 (123861831): SNW domain-containing protein 1 [K06063]
* HDAC2 (123836369): histone deacetylase 1/2 [K06067; EC 3.5.1.98]
* 123836602: histone deacetylase 1/2 [K06067; EC 3.5.1.98]
* HDAC1 (123859840): histone deacetylase 1/2 [K06067; EC 3.5.1.98]
* RB1 (123839719): retinoblastoma-associated protein [K06618]
* 123849362: cyclin-dependent kinase inhibitor 2A [K06621]
* CDKN1B (123843953): cyclin-dependent kinase inhibitor 1B [K06624]
* CDKN1A (123837689): cyclin-dependent kinase inhibitor 1A [K06625]
* CCNE1 (123855503): G1/S-specific cyclin-E1 [K06626]
* CCNE2 (123858881): G1/S-specific cyclin-E1 [K06626]
* CCNA1 (123839198): cyclin-A [K06627]
* CCNA2 (123848272): cyclin-A [K06627]
* 123848879: cyclin-A [K06627]
* YWHAE (123854382): 14-3-3 protein epsilon [K06630]
* MDM2 (123843523): E3 ubiquitin-protein ligase Mdm2 [K06643; EC 2.3.2.27]
* IKBKG (123851030): inhibitor of nuclear factor kappa-B kinase subunit gamma [K07210]
* KRAS (123840607): GTPase KRas [K07827]
* NRAS (123859231): GTPase NRas [K07828]
* RASA2 (123863766): Ras GTPase-activating protein 2 [K08053]
* CREB5 (123835448): cyclic AMP-responsive element-binding protein 5 [K09047]
* CREB3L2 (123835261): cyclic AMP-responsive element-binding protein 3 [K09048]
* CREB3L3 (123841578): cyclic AMP-responsive element-binding protein 3 [K09048]
* CREB3L4 (123845724): cyclic AMP-responsive element-binding protein 3 [K09048]
* CREB3 (123849771): cyclic AMP-responsive element-binding protein 3 [K09048]
* CREB3L1 (123857190): cyclic AMP-responsive element-binding protein 3 [K09048]
* ATF6B (123837591): cyclic AMP-dependent transcription factor ATF-6 beta [K09049]
* DNAJA3 (123844403): DnaJ homolog subfamily A member 3 [K09504]
* TRAF5 (123846097): TNF receptor-associated factor 5 [K09849]
* PMAIP1 (123852547): phorbol-12-myristate-13-acetate-induced protein 1 [K10131]
* CCND2 (123844053): G1/S-specific cyclin-D2 [K10151]
* CCND3 (123837736): G1/S-specific cyclin-D3 [K10152]
* UBE3A (123860963): ubiquitin-protein ligase E3 A [K10587; EC 2.3.2.26]
* DDB1 (123857098): DNA damage-binding protein 1 [K10610]
* UBR4 (123860440): E3 ubiquitin-protein ligase UBR4 [K10691; EC 2.3.2.27]
* JAK1 (123859527): Janus kinase 1 [K11217; EC 2.7.10.2]
* JAK3 (123833942): Janus kinase 3 [K11218; EC 2.7.10.2]
* 123854720: signal transducer and activator of transcription 5A [K11223]
* STAT5B (123854721): signal transducer and activator of transcription 5B [K11224]
* 123841007: histone H2B type 1-K [K11252]
* 123842525: histone H2B type 1-K [K11252]
* 135361954: histone H2B type W-T-like [K11252]
* 135363259: late histone H2B.L4-like [K11252]
* 135365681: histone H2B type 1-C/E/F/G/I [K11252]
* HDAC3 (123857369): histone deacetylase 3 [K11404; EC 3.5.1.98]
* HDAC8 (123847737): histone deacetylase 8 [K11405; EC 3.5.1.98]
* HDAC4 (123838660): histone deacetylase 4/5 [K11406; EC 3.5.1.98]
* HDAC5 (123853936): histone deacetylase 4/5 [K11406; EC 3.5.1.98]
* HDAC6 (123846213): histone deacetylase 6 [K11407; EC 3.5.1.98]
* HDAC7 (123843806): histone deacetylase 7 [K11408; EC 3.5.1.98]
* HDAC9 (123835507): histone deacetylase 9 [K11409; EC 3.5.1.98]
* HDAC11 (123864036): histone deacetylase 11 [K11418; EC 3.5.1.98]
* DDX3X (123845731): ATP-dependent RNA helicase DDX3X [K11594; EC 5.6.2.7]
* USP7 (123844448): ubiquitin carboxyl-terminal hydrolase 7 [K11838; EC 3.4.19.12]
* DLG1 (123863495): disks large protein 1 [K12076]
* BAK1 (123837644): Bcl-2 homologous antagonist/killer [K14021]
* 123838555: voltage-dependent anion channel protein 3 [K15041]
* VDAC3 (123847984): voltage-dependent anion channel protein 3 [K15041]
* VAC14 (123855286): vacuole morphology and inheritance protein 14 [K15305]
* SND1 (123840232): staphylococcal nuclease domain-containing protein 1 [K15979]
* SCRIB (123858654): protein scribble [K16175]
* 123850986: eukaryotic translation initiation factor 2-alpha kinase 2 [K16195; EC 2.7.11.1]
* 123837026: 14-3-3 protein beta/theta/zeta [K16197]
* YWHAQ (123850811): 14-3-3 protein beta/theta/zeta [K16197]
* YWHAB (123851816): 14-3-3 protein beta/theta/zeta [K16197]
* YWHAZ (123858835): 14-3-3 protein beta/theta/zeta [K16197]
* YWHAG (123844761): 14-3-3 protein gamma/eta [K16198]
* YWHAH (123852884): 14-3-3 protein gamma/eta [K16198]
* HDAC10 (123843121): histone deacetylase 10 [K18671; EC 3.5.1.98]
